Tryptophan metabolism in unclassified Ruminococcaceae (metagenomic species pangenome msp_0669)
Subsystem of Gut microbiome atlas model msp_0669, a genome-scale metabolic model of unclassified Ruminococcaceae (metagenomic species pangenome msp_0669). It holds 7 reactions.
The model file names no subsystems; reactions are grouped by the subsystem or pathway that their identifiers have in BiGG, VMH, KEGG or MetaCyc, so a group may be only a fragment of its pathway.

- H2O + Formylanthranilate <=> Formate + H+ + Anthranilate in the cytosol. N-Formylanthranilate amidohydrolase (EC 3.5.1.9), no gene assigned.
- H2O + N-Formylkynurenine <=> Formate + H+ + L-Kynurenine in the cytosol. N-Formyl-L-kynurenine amidohydrolase (EC 3.5.1.9), no gene assigned.
- H2O + 5-Hydroxy-N-formylkynurenine <=> Formate + H+ + 5-Hydroxykynurenine in the cytosol. Aryl-formylamine amidohydrolase (EC 3.5.1.9), no gene assigned.
- H2O + NAD + Indoleacetaldehyde => NADH + 2 H+ + Indoleacetate in the cytosol. Indole-3-acetaldehyde:NAD+ oxidoreductase (EC 1.2.1.3), no gene assigned.
- H2O + Indole-3-acetamide => NH3 + Indoleacetate in the cytosol. Indole-3-acetamide amidohydrolase (EC 3.5.1.4), no gene assigned.
- H2O + NAD + 5-Hydroxyindoleacetaldehyde => NADH + 2 H+ + 5-Hydroxyindoleacetate in the cytosol. 5-Hydroxyindoleacetaldehyde:NAD+ oxidoreductase (EC 1.2.1.3), no gene assigned.
- 4 O2 + 2 3-Hydroxyanthranilate => 2 H2O2 + 2 O2- + Cinnavalininate in the cytosol. Hydorogen-peroxide:hydrogen-peroxide oxidoreductase (EC 1.11.1.6), no gene assigned.